# Cyanoamino acid metabolism - Solidesulfovibrio sp. DCME
KEGG pathway soli00460
Organism: Solidesulfovibrio sp. DCME (Prokaryotes > Bacteria > Thermodesulfobacteriota > Solidesulfovibrio)
Projected from a reference pathway through KEGG orthologs, so not all of it need apply to this organism.
Only part of this genome's gene assignments is listed here.
Class: Metabolism > Metabolism of other amino acids

Reactions
Glycine <=> L-Serine. 5,10-Methylenetetrahydrofolate + Glycine + H2O <=> Tetrahydrofolate + L-Serine (R00945, EC 2.1.2.1). Catalysed by glycine hydroxymethyltransferase: glyA (ACP59X_05355), glyA (ACP59X_16015).
